A KEGG organism pathway
Organism: Clavibacter californiensis (Prokaryotes > Bacteria > Actinomycetota > Clavibacter)
Genes are placed on KEGG's reference pathway by orthology. The organism may not use every step.
Only part of this genome's gene assignments is listed here.

Reaction sequence 1 (genes listed for only part of it):
Step 1: Pyruvate => (R)-2-Methylmalate. Reaction R07399.
Step 2: (R)-2-Methylmalate <=> 2-Methylmaleate. (R)-2-Methylmalate <=> 2-Methylmaleate + H2O (R03896, EC 4.2.1.35). Catalysed by 3-isopropylmalate/(R)-2-methylmalate dehydratase large subunit: leuC (FGD68_09080); 3-isopropylmalate/(R)-2-methylmalate dehydratase small subunit: leuD (FGD68_09085).
Step 3: 2-Methylmaleate <=> D-erythro-3-Methylmalate. 2-Methylmaleate + H2O <=> D-erythro-3-Methylmalate (R03898, EC 4.2.1.35). Catalysed by 3-isopropylmalate/(R)-2-methylmalate dehydratase large subunit: leuC; 3-isopropylmalate/(R)-2-methylmalate dehydratase small subunit: leuD.
Step 4: D-erythro-3-Methylmalate <=> 2-Oxobutanoate. 2-Oxobutanoate + CO2 + NADH + H+ <=> D-erythro-3-Methylmalate + NAD+ (R00994, EC 1.1.1.85). Catalysed by 3-isopropylmalate dehydrogenase: FGD68_07610.

Further reactions:
- Pyruvate => (S)-2-Acetolactate. (S)-2-Acetolactate + CO2 <=> 2 Pyruvate (R00226, EC 2.2.1.6). Catalysed by acetolactate synthase I/II/III large subunit: FGD68_07560; acetolactate synthase I/III small subunit: ilvN (FGD68_07565).
- Itaconate <=> Itaconyl-CoA. ATP + Itaconate + CoA <=> ADP + Orthophosphate + Itaconyl-CoA (R02404, EC 6.2.1.5). Catalysed by succinyl-CoA synthetase alpha subunit: sucD (FGD68_15050); succinyl-CoA synthetase beta subunit: sucC (FGD68_15055).

The pathway described above: C5-Branched dibasic acid metabolism - Clavibacter californiensis
KEGG pathway ccaf00660
Class: Metabolism > Carbohydrate metabolism
